Pathway: Tyrosine metabolism - Xanthomonas arboricola
KEGG pathway xar00350
Organism: Xanthomonas arboricola (Prokaryotes > Bacteria > other Gammaproteobacteria > Xanthomonas)
Projected from a reference pathway through KEGG orthologs, so not all of it need apply to this organism.
Class: Metabolism > Amino acid metabolism

Tyrosine degradation, tyrosine => homogentisate (module M00044, complete in this genome)
(1) L-Tyrosine <=> 3-(4-Hydroxyphenyl)pyruvate. L-Tyrosine + 2-Oxoglutarate <=> 3-(4-Hydroxyphenyl)pyruvate + L-Glutamate (R00734, EC 2.6.1.57, 2.6.1.9). Catalysed by histidinol-phosphate aminotransferase: XB05_04275, XB05_03195, XB05_11745; aromatic-amino-acid transaminase: XB05_17200.
(2) 3-(4-Hydroxyphenyl)pyruvate => Homogentisate. 3-(4-Hydroxyphenyl)pyruvate + Oxygen <=> Homogentisate + CO2 (R02521, EC 1.13.11.27). Catalysed by 4-hydroxyphenylpyruvate dioxygenase: XB05_18755.
(3) Homogentisate => 4-Maleylacetoacetate. Homogentisate + Oxygen <=> 4-Maleylacetoacetate (R02519, EC 1.13.11.5). Catalysed by homogentisate 1,2-dioxygenase: XB05_18760.
(4) 4-Maleylacetoacetate <=> 4-Fumarylacetoacetate (R03181, EC 5.2.1.2). Catalysed by maleylacetoacetate isomerase: XB05_12870.
(5) 4-Fumarylacetoacetate => Acetoacetate + Fumarate. Acetoacetate + Fumarate <=> 4-Fumarylacetoacetate + H2O (R01364, EC 3.7.1.2). Catalysed by fumarylacetoacetate (FAA) hydrolase: XB05_12875.

Further reactions
- Tyramine => 4-Hydroxyphenylacetaldehyde. Tyramine + H2O + Oxygen <=> 4-Hydroxyphenylacetaldehyde + Ammonia + Hydrogen peroxide (R02382, EC 1.4.3.4). Catalysed by monoamine oxidase: XB05_11760.
- 3-Fumarylpyruvate => Pyruvate + Fumarate. 3-Fumarylpyruvate + H2O <=> Fumarate + Pyruvate (R01085, EC 3.7.1.20). Catalysed by fumarylpyruvate hydrolase: XB05_11140.
- 2,4-Dihydroxyhept-2-enedioate => Succinate semialdehyde. Succinate semialdehyde + Pyruvate <=> 2,4-Dihydroxyhept-2-enedioate (R01647, EC 4.1.2.52). Catalysed by 4-hydroxy-2-oxoheptanedioate aldolase: XB05_10565.
- Succinate semialdehyde => Succinate. Succinate semialdehyde + NAD+ + H2O <=> Succinate + NADH + H+ (R00713, EC 1.2.1.16). Catalysed by succinate-semialdehyde dehydrogenase / glutarate-semialdehyde dehydrogenase: XB05_07230.
- Succinate semialdehyde => Succinate. Succinate semialdehyde + NADP+ + H2O <=> Succinate + NADPH + H+ (R00714, EC 1.2.1.16, 1.2.1.79). Catalysed by succinate-semialdehyde dehydrogenase / glutarate-semialdehyde dehydrogenase: XB05_07230.
- Dopamine => 3,4-Dihydroxyphenylacetaldehyde. Dopamine + H2O + Oxygen <=> 3,4-Dihydroxyphenylacetaldehyde + Ammonia + Hydrogen peroxide (R04300, EC 1.4.3.4). Catalysed by monoamine oxidase: XB05_11760.
- 3-Methoxytyramine => 3-Methoxy-4-hydroxyphenylacetaldehyde. 3-Methoxytyramine + H2O + Oxygen <=> 3-Methoxy-4-hydroxyphenylacetaldehyde + Hydrogen peroxide + Ammonia (R04890, EC 1.4.3.4). Catalysed by monoamine oxidase: XB05_11760.
- L-Noradrenaline => 3,4-Dihydroxymandelaldehyde. L-Noradrenaline + H2O + Oxygen <=> 3,4-Dihydroxymandelaldehyde + Ammonia + Hydrogen peroxide (R02532, EC 1.4.3.4). Catalysed by monoamine oxidase: XB05_11760.
- L-Normetanephrine => 3-Methoxy-4-hydroxyphenylglycolaldehyde. L-Normetanephrine + H2O + Oxygen <=> 3-Methoxy-4-hydroxyphenylglycolaldehyde + Ammonia + Hydrogen peroxide (R04893, EC 1.4.3.4). Catalysed by monoamine oxidase: XB05_11760.
- L-Adrenaline => 3,4-Dihydroxymandelaldehyde. L-Adrenaline + H2O + Oxygen <=> 3,4-Dihydroxymandelaldehyde + Methylamine + Hydrogen peroxide (R02919, EC 1.4.3.4). Catalysed by monoamine oxidase: XB05_11760.
- L-Metanephrine => 3-Methoxy-4-hydroxyphenylglycolaldehyde. L-Metanephrine + H2O + Oxygen <=> 3-Methoxy-4-hydroxyphenylglycolaldehyde + Hydrogen peroxide + Methylamine (R04894, EC 1.4.3.4). Catalysed by monoamine oxidase: XB05_11760.
- 3,4-Dihydroxyphenylethyleneglycol <=> 3,4-Dihydroxymandelaldehyde. 3,4-Dihydroxyphenylethyleneglycol + NAD+ <=> 3,4-Dihydroxymandelaldehyde + NADH + H+ (R04880, EC 1.1.1.1). Catalysed by S-(hydroxymethyl)glutathione dehydrogenase / alcohol dehydrogenase: XB05_20520, XB05_12170; alcohol dehydrogenase, propanol-preferring: XB05_17225.

Modules complete in this genome
- Tyrosine degradation, tyrosine => homogentisate (M00044)
